L-methionine biosynthesis via de novo pathway in Phreatobacter oligotrophus

Class: Amino-acid biosynthesis. Proteins placed by automatic annotation (unreviewed entries).

Sub-pathway: L-homocysteine from O-succinyl-L-homoserine
Step 1 of 1. Genes: metZ (C8P69_102222, A0A2T4ZFY4)
  O-succinyl-L-homoserine + hydrogen sulfide = L-homocysteine + succinate [RHEA:27826]

Sub-pathway: L-homoserine from L-aspartate
Step 1 of 3: aspartate kinase (EC 2.7.2.4). Genes: C8P69_10987 (A0A2T4YYL3)
  L-aspartate + ATP = 4-phospho-L-aspartate + ADP [RHEA:23776]
Step 2 of 3: aspartate-semialdehyde dehydrogenase (EC 1.2.1.11). Genes: asd (C8P69_103184, A0A2T4ZEE0)
  L-aspartate 4-semialdehyde + phosphate + NADP(+) = 4-phospho-L-aspartate + NADPH + H(+) [RHEA:24284]

Sub-pathway: L-methionine from L-homocysteine (MetH route)
Step 1 of 1: methionine synthase (EC 2.1.1.13). Genes: C8P69_10647 (A0A2T4Z0X4)
  (6S)-5-methyl-5,6,7,8-tetrahydrofolate + L-homocysteine = (6S)-5,6,7,8-tetrahydrofolate + L-methionine [RHEA:11172]

Sub-pathway: O-acetyl-L-homoserine from L-homoserine
Step 1 of 1: homoserine O-acetyltransferase (EC 2.3.1.31). Genes: metXA (C8P69_103353, A0A2T4ZEY1)
  L-homoserine + acetyl-CoA = O-acetyl-L-homoserine + CoA [RHEA:13701]

Not placed at a step:
Other members. Genes: C8P69_104343 (A0A2T4Z5Y6)
